MapMan bin: Protein homeostasis > proteolysis > serine-type peptidase activities > chloroplast Clp-type protease complex > plant-specific stabilizing component ClpT
Species: Amborella trichopoda
Database: MapMan bin assignment (PLAZA 5.0)
Identifier: 19.4.2.9.3
Parent bin: Protein homeostasis > proteolysis > serine-type peptidase activities > chloroplast Clp-type protease complex

Genes assigned to this bin (1):
- ATR0733G005
